Organism: Punica granatum
Source: MapMan bin assignment (PLAZA 5.0)

Genes assigned to this bin (1):
- PGR042G0858

MapMan bin: Protein homeostasis > proteolysis > metallopeptidase activities > M48 families > zinc metalloprotease (OMA1)
Identifier: 19.4.5.5.3
Parent bin: Protein homeostasis > proteolysis > metallopeptidase activities > M48 families
